A KEGG organism pathway
Organism: Thermoproteus uzoniensis (Prokaryotes > Archaea > Thermoproteota > Thermoproteus)
Derived from the reference map by orthology, which does not show that the pathway is active here.

Reactions:
- 1-Hydroxymethylnaphthalene => 1-Naphthaldehyde. 1-Hydroxymethylnaphthalene + NAD+ <=> 1-Naphthaldehyde + NADH + H+ (R06917, EC 1.1.1.1). Catalysed by alcohol dehydrogenase, propanol-preferring: TUZN_2066.
- (2-Naphthyl)methanol => 2-Naphthaldehyde. (2-Naphthyl)methanol + NAD+ <=> 2-Naphthaldehyde + NADH + H+ (R06927, EC 1.1.1.1). Catalysed by alcohol dehydrogenase, propanol-preferring: TUZN_2066.

The pathway described above: Naphthalene degradation - Thermoproteus uzoniensis
KEGG pathway tuz00626
Class: Metabolism > Xenobiotics biodegradation and metabolism
